One subsystem of EMBL GEMs Tetragenococcus muriaticus DSM 15685, a genome-scale metabolic model of Tetragenococcus muriaticus DSM 15685: 6 reactions and 3 genes.
The model file names no subsystems; reactions are grouped by the subsystem or pathway that their identifiers have in BiGG, VMH, KEGG or MetaCyc, so a group may be only a fragment of its pathway.

- ATP + R Mevalonate → ADP + H+ + R 5 Phosphomevalonate in the cytosol. Mevalonate kinase  atp (EC 2.7.1.36), encoded by WP_028790501.1.
- ATP + R 5 Phosphomevalonate → ADP + R 5 Diphosphomevalonate in the cytosol. Phosphomevalonate kinase (EC 2.7.4.2), encoded by WP_028790499.1.
- ATP + R 5 Diphosphomevalonate → ADP + CO2 + Isopentenyl diphosphate + Phosphate in the cytosol. Diphosphomevalonate decarboxylase (EC 4.1.1.33), encoded by WP_028790500.1.
- CTP + R Mevalonate → CDP + H+ + R 5 Phosphomevalonate in the cytosol. Mevalonate kinase  ctp (EC 2.7.1.36), encoded by WP_028790501.1.
- GTP + R Mevalonate → GDP + H+ + R 5 Phosphomevalonate in the cytosol. Mevalonate kinase  gtp (EC 2.7.1.36), encoded by WP_028790501.1.
- UTP + R Mevalonate → H+ + UDP + R 5 Phosphomevalonate in the cytosol. Mevalonate kinase  utp (EC 2.7.1.36), encoded by WP_028790501.1.

Genes: WP_028790500.1, WP_028790501.1, WP_028790499.1

Subsystem: Sterol Biosynthesis